Organism: Ceratophyllum demersum
Source: MapMan bin assignment (PLAZA 5.0)

Genes assigned to this bin (1):
- CDE06G0796

MapMan bin: Cell cycle organisation > mitosis and meiosis > meiotic recombination > meiotic double strand break processing > regulatory protein for RAD50 nuclear import (PHS1)
Identifier: 13.3.5.3.2
Parent bin: Cell cycle organisation > mitosis and meiosis > meiotic recombination > meiotic double strand break processing
